Glycogen metabolism

Organism: Xenopus tropicalis
Source: Reactome R-XTR-8982491; GO: glycogen metabolic process (GO:0005977)

Inferred computationally, by protein orthology, from the curated human pathway; names of forms and residue numbers follow that pathway's proteins.

Part of: Carbohydrate metabolism
Child pathways:
- Glycogen synthesis
- Glycogen breakdown (glycogenolysis)

References, PMID: 5264799, 183599, 18651836, 9806880, 22248338, 4320262

Participating genes (sub-pathways included) (10): agl, akr1b1, gyg1, gyg2, phka2, phkb, phkg2, pygl, pygm, ugp2